Organism: Eucalyptus grandis
Source: MapMan bin assignment (PLAZA 5.0)

Genes assigned to this bin (2):
- Eucgr.I02389
- LOC104419693 (D-2-hydroxyglutarate dehydrogenase, mitochondrial)

MapMan bin: Amino acid metabolism > degradation > lysine > D-2-hydroxyglutarate dehydrogenase
Identifier: 4.2.4.4
Parent bin: Amino acid metabolism > degradation > lysine
